Organism: Hansschlegelia zhihuaiae. Proteins placed by automatic annotation (unreviewed entries).

Other members. Genes: acpP (EK403_05210, A0A4Q0MMR0)

Pathway: KDO(2)-lipid A biosynthesis (glycolipid biosynthesis) in Hansschlegelia zhihuaiae.
